Organism: Rattus norvegicus (translated from human by orthology)

Regulation collected from pathway and interaction resources:
1. Phosphorylation at Ser554 by Rps6kb1 [PhosphoSite, SIGNOR; PMID 27780861]; Akt1 [PhosphoSite]
2. Phosphorylation at Tyr671 by Src [SIGNOR; PMID 15738269]
3. Phosphorylation at Ser672 by Cdk5 [SIGNOR; PMID 15738269]

Target: Pip5k1c
Identifier: Q5I6B8
Protein name: Phosphatidylinositol 4-phosphate 5-kinase type-1 gamma